AGORA2 Weissella koreensis KCTC 3621: Terpenoid backbone biosynthesis
Organism: Weissella koreensis KCTC 3621
4 reactions and 1 gene.

reaction | equation | compartment | EC | gene rule | PMID
4-(cytidine 5-diphospho)-2-C-methyl-D-erythritol kinase | 4-(cytidine 5-diphospho)-2-C-methyl-D-erythritol + ATP → 2-phospho-4-(cytidine 5-diphospho)-2-C-methyl-D-erythritol + ADP + H+ | cytosol | 2.7.1.148 | JC2156_RS01060 | -
Hexaprenyl-pyrophosphate-synthase | Farnesyl diphosphate + 3 Isopentenyl diphosphate → all-trans-Hexaprenyl diphosphate + 3 Diphosphate | cytosol | 2.5.1.83 | - | -
trans-hexaprenyltranstransferase | all-trans-Hexaprenyl diphosphate + Isopentenyl diphosphate → all-trans-Heptaprenyl diphosphate + Diphosphate | cytosol | 2.5.1.30 | - | -
all-trans-Heptaprenyltransferase | all-trans-Heptaprenyl diphosphate + Isopentenyl diphosphate → all-trans-Octaprenyl diphosphate + Diphosphate | cytosol | 2.5.1.90 | - | -